# Protein biosynthesis > ribosome biogenesis > rRNA biosynthesis > rRNA transcription > rDNA transcriptional regulator (MAS2)

Organism: Zostera marina
Source: MapMan bin assignment (PLAZA 5.0)

Genes assigned to this bin (1):
- Zosma05g32310

Identifier: 17.1.1.1.3
Parent bin: Protein biosynthesis > ribosome biogenesis > rRNA biosynthesis > rRNA transcription
